Tyrosine metabolism - Cellulophaga algicola
KEGG pathway cao00350
Organism: Cellulophaga algicola (Prokaryotes > Bacteria > Bacteroidota > Cellulophaga)
Projected from a reference pathway through KEGG orthologs, so not all of it need apply to this organism.
Class: Metabolism > Amino acid metabolism

[Tyrosine degradation, tyrosine => homogentisate (module M00044, partly present)]
1. L-Tyrosine <=> 3-(4-Hydroxyphenyl)pyruvate. L-Tyrosine + 2-Oxoglutarate <=> 3-(4-Hydroxyphenyl)pyruvate + L-Glutamate (R00734, EC 2.6.1.1, 2.6.1.9). Catalysed by aspartate aminotransferase: Celal_2251, Celal_2311; histidinol-phosphate aminotransferase: Celal_4156.
2. 3-(4-Hydroxyphenyl)pyruvate => Homogentisate. 3-(4-Hydroxyphenyl)pyruvate + Oxygen <=> Homogentisate + CO2 (R02521, EC 1.13.11.27). Catalysed by 4-hydroxyphenylpyruvate dioxygenase: Celal_1193.
3. Homogentisate => 4-Maleylacetoacetate. Homogentisate + Oxygen <=> 4-Maleylacetoacetate (R02519, EC 1.13.11.5). Catalysed by homogentisate 1,2-dioxygenase: Celal_1980.
4. 4-Maleylacetoacetate => 4-Fumarylacetoacetate. Reaction R03181. No gene is listed for this step.
5. 4-Fumarylacetoacetate => Acetoacetate + Fumarate. Acetoacetate + Fumarate <=> 4-Fumarylacetoacetate + H2O (R01364, EC 3.7.1.2). Catalysed by fumarylacetoacetase: Celal_3675.

[Further reactions]
- L-Tyrosine => 3,4-Dihydroxy-L-phenylalanine. L-Tyrosine + Oxygen <=> 3,4-Dihydroxy-L-phenylalanine + H2O (R00731, EC 1.14.18.1). Catalysed by tyrosinase: Celal_3121.
- 5,6-Dihydroxyindole => Indole-5,6-quinone. 2 5,6-Dihydroxyindole + Oxygen <=> 2 Indole-5,6-quinone + 2 H2O (R04884, EC 1.14.18.1). Catalysed by tyrosinase: Celal_3121.
- Tyramine => 4-Hydroxyphenylacetaldehyde. Tyramine + H2O + Oxygen <=> 4-Hydroxyphenylacetaldehyde + Ammonia + Hydrogen peroxide (R02382, EC 1.4.3.4). Catalysed by monoamine oxidase: Celal_1356.
- L-Tyrosine => Dopaquinone. 3,4-Dihydroxy-L-phenylalanine + L-Tyrosine + Oxygen <=> Dopaquinone + 3,4-Dihydroxy-L-phenylalanine + H2O (R02078, EC 1.14.18.1). Catalysed by tyrosinase: Celal_3121.
- Succinate semialdehyde => Succinate. Succinate semialdehyde + NAD+ + H2O <=> Succinate + NADH + H+ (R00713, EC 1.2.1.16). Catalysed by succinate-semialdehyde dehydrogenase / glutarate-semialdehyde dehydrogenase: Celal_0418, Celal_3975, Celal_3978, Celal_2944.
- Succinate semialdehyde => Succinate. Succinate semialdehyde + NADP+ + H2O <=> Succinate + NADPH + H+ (R00714, EC 1.2.1.16, 1.2.1.79). Catalysed by succinate-semialdehyde dehydrogenase / glutarate-semialdehyde dehydrogenase: Celal_0418, Celal_3975, Celal_3978, Celal_2944.
- Dopamine => 3,4-Dihydroxyphenylacetaldehyde. Dopamine + H2O + Oxygen <=> 3,4-Dihydroxyphenylacetaldehyde + Ammonia + Hydrogen peroxide (R04300, EC 1.4.3.4). Catalysed by monoamine oxidase: Celal_1356.
- 3-Methoxytyramine => 3-Methoxy-4-hydroxyphenylacetaldehyde. 3-Methoxytyramine + H2O + Oxygen <=> 3-Methoxy-4-hydroxyphenylacetaldehyde + Hydrogen peroxide + Ammonia (R04890, EC 1.4.3.4). Catalysed by monoamine oxidase: Celal_1356.
- L-Noradrenaline => 3,4-Dihydroxymandelaldehyde. L-Noradrenaline + H2O + Oxygen <=> 3,4-Dihydroxymandelaldehyde + Ammonia + Hydrogen peroxide (R02532, EC 1.4.3.4). Catalysed by monoamine oxidase: Celal_1356.
- L-Normetanephrine => 3-Methoxy-4-hydroxyphenylglycolaldehyde. L-Normetanephrine + H2O + Oxygen <=> 3-Methoxy-4-hydroxyphenylglycolaldehyde + Ammonia + Hydrogen peroxide (R04893, EC 1.4.3.4). Catalysed by monoamine oxidase: Celal_1356.
- L-Adrenaline => 3,4-Dihydroxymandelaldehyde. L-Adrenaline + H2O + Oxygen <=> 3,4-Dihydroxymandelaldehyde + Methylamine + Hydrogen peroxide (R02919, EC 1.4.3.4). Catalysed by monoamine oxidase: Celal_1356.
- L-Metanephrine => 3-Methoxy-4-hydroxyphenylglycolaldehyde. L-Metanephrine + H2O + Oxygen <=> 3-Methoxy-4-hydroxyphenylglycolaldehyde + Hydrogen peroxide + Methylamine (R04894, EC 1.4.3.4). Catalysed by monoamine oxidase: Celal_1356.
